# Or14j1
Organism: Mus musculus (translated from human by orthology)
Identifier: Q14AJ9

Regulation collected from pathway and interaction resources:
1. E2f4 (Transcription factor E2F4) regulates transcription of Or14j1 [HTRIdb; PMID 17531812]